Glycolysis in Shinella HZN7

Genome GCF_001652565.1 (Alphaproteobacteria); 13 of 18 orthologous groups present.

- Glk, Glucokinase (COG0837; EC 2.7.1.2): shn_RS16650 (WP_064331408.1, 321 aa), shn_RS21180 (WP_064332163.1, 341 aa)
  D-glucose + ATP = D-glucose 6-phosphate + ADP + H(+)
- Pgi, Glucose-6-phosphate isomerase (COG0166; EC 5.3.1.9): shn_RS00425 (WP_064328680.1, 541 aa)
  alpha-D-glucose 6-phosphate = beta-D-fructose 6-phosphate
- PfkA, 6-phosphofructokinase, ATP- or PPi-dependent (COG0205; EC 2.7.1.11;EC 2.7.1.90): shn_RS11820 (WP_064330578.1, 404 aa)
  beta-D-fructose 6-phosphate + ATP = beta-D-fructose 1,6-bisphosphate + ADP + H(+); beta-D-fructose 6-phosphate + diphosphate = beta-D-fructose 1,6-bisphosphate + phosphate + H(+)
- RbsK, 6-phosphofructokinase, ribokinase family (COG0524; EC 2.7.1.11): shn_RS00250 (WP_064328652.1, 299 aa), shn_RS00415 (WP_064328679.1, 309 aa), shn_RS05785 (WP_064329557.1, 642 aa), shn_RS08550 (WP_064330011.1, 315 aa), shn_RS13290 (WP_064330829.1, 304 aa), shn_RS20805 (WP_064332099.1, 330 aa), shn_RS23550 (WP_064332950.1, 303 aa), shn_RS23950 (WP_064333022.1, 307 aa), shn_RS28775 (WP_064333955.1, 303 aa), shn_RS32435 (WP_064334565.1, 340 aa)
  beta-D-fructose 6-phosphate + ATP = beta-D-fructose 1,6-bisphosphate + ADP + H(+)
- Fba, Fructose bisphosphate aldolase, class II (COG0191; EC 4.1.2.13): shn_RS24860 (WP_064333183.1, 347 aa)
  beta-D-fructose 1,6-bisphosphate = D-glyceraldehyde 3-phosphate + dihydroxyacetone phosphate
- Fba1, Fructose bisphosphate aldolase, class I (COG3588; EC 4.1.2.13): shn_RS26280 (WP_064333481.1, 298 aa)
  beta-D-fructose 1,6-bisphosphate = D-glyceraldehyde 3-phosphate + dihydroxyacetone phosphate
- FbaB, Fructose bisphosphate aldolase, class IA (COG1830; EC 4.1.2.13): shn_RS23705 (WP_064332978.1, 280 aa)
  beta-D-fructose 1,6-bisphosphate = D-glyceraldehyde 3-phosphate + dihydroxyacetone phosphate
- TpiA, Triosephosphate isomerase (COG0149; EC 5.3.1.1): shn_RS08475 (WP_064329997.1, 256 aa), shn_RS16450 (WP_064331371.1, 254 aa)
  D-glyceraldehyde 3-phosphate = dihydroxyacetone phosphate
- GapA, Glyceraldehyde-3-phosphate dehydrogenase (COG0057; EC 1.2.1.12): shn_RS15130 (WP_064331135.1, 333 aa)
  D-glyceraldehyde 3-phosphate + phosphate + NAD(+) = (2R)-3-phospho-glyceroyl phosphate + NADH + H(+)
- Pgk, 3-phosphoglycerate kinase (COG0126; EC 2.7.2.3): shn_RS15140 (WP_064331137.1, 399 aa)
  (2R)-3-phosphoglycerate + ATP = (2R)-3-phospho-glyceroyl phosphate + ADP
- GpmA, Phosphoglycerate mutase, BPG-dependent (COG0588; EC 5.4.2.11): shn_RS21195 (WP_064332165.1, 211 aa)
  (2R)-2-phosphoglycerate = (2R)-3-phosphoglycerate
- Eno, Enolase (COG0148; EC 4.2.1.11): shn_RS08540 (WP_064330009.1, 424 aa)
  (2R)-2-phosphoglycerate = phosphoenolpyruvate + H2O
- PykF, Pyruvate kinase (COG0469; EC 2.7.1.40): shn_RS15235 (WP_064331150.1, 479 aa)
  pyruvate + ATP = phosphoenolpyruvate + ADP + H(+)
Not found in this genome: Hxk (COG5026), OxdD (COG2140), Pfk2 (COG4809), GpmI (COG0696), ApgM (COG3635)
